Target: Spaca7
Organism: Mus musculus (translated from human by orthology)
Evidence: text mining, prediction, high-throughput screens or automatic expansion of pathway diagrams; not curated as such by hand
Identifier: Q9D2S4
Protein name: Sperm acrosome-associated protein 7

Text-mined or predicted regulation:
- Transcription factors without a cited paper, each regulates transcription of Spaca7: Ctcf, E2f1, Egr1, Fos, Foxa1, Gata3, Runx1, Sox2, Tfap2c [PAZAR, DoRothEA confidence D]